EMBL GEMs Prevotella marshii DSM 16973 JCM 13450: Nitrogen metabolism
Organism: Prevotella marshii DSM 16973 JCM 13450
5 reactions and 3 genes.
The model file names no subsystems; reactions are grouped by the subsystem or pathway that their identifiers have in BiGG, VMH, KEGG or MetaCyc, so a group may be only a fragment of its pathway.

- Agmatine + H2O => H+ + Ammonium + N-Carbamoylputrescine in the cytosol. Agmatine deaminase (EC 3.5.3.12), encoded by WP_006949045.1.
- 2 H+ + 2 H2O + N-Carbamoylputrescine => Bicarbonate + Ammonium + Putrescine in the cytosol. N-carbamoylputrescine amidohydrolase, encoded by WP_006949046.1.
- Allantoin + H2O => Allantoate + H+ in the cytosol. Allantoinase (EC 3.5.2.5), encoded by WP_006947804.1.
- 3 Ubiquinol-8 [cytosol] + 2 H+ [periplasm] + Nitrite [periplasm] => 3 Ubiquinone-8 [cytosol] + 2 H2O [periplasm] + Ammonium [periplasm]. Nitrite Reductase (Ubiquinole-8, periplasm), no gene assigned.
- 2 H+ + H2O + (-)-Ureidoglycolate => CO2 + Glyoxylate + 2 Ammonium in the cytosol. Ureidoglycolate hydrolase (EC 3.5.3.19), no gene assigned.